A KEGG organism pathway
Organism: Luteipulveratus mongoliensis (Prokaryotes > Bacteria > Actinomycetota > Luteipulveratus)
Genes are placed on KEGG's reference pathway by orthology. The organism may not use every step.

Reaction sequence 1
1) D-Glucose 1-phosphate => dTDP-glucose. dTTP + D-Glucose 1-phosphate <=> Diphosphate + dTDP-glucose (R02328, EC 2.7.7.24). Catalysed by glucose-1-phosphate thymidylyltransferase: VV02_21400.
2) dTDP-glucose => dTDP-4-oxo-6-deoxy-D-glucose. dTDP-glucose <=> dTDP-4-oxo-6-deoxy-D-glucose + H2O (R06513, EC 4.2.1.46). Catalysed by dTDP-glucose 4,6-dehydratase: VV02_14435, VV02_21405.
3) dTDP-4-oxo-6-deoxy-D-glucose <=> dTDP-4-dehydro-beta-L-rhamnose (R06514, EC 5.1.3.13). Catalysed by dTDP-4-dehydrorhamnose 3,5-epimerase: VV02_21395.
4) dTDP-4-dehydro-beta-L-rhamnose => dTDP-L-rhamnose. dTDP-L-rhamnose + NADP+ <=> dTDP-4-dehydro-beta-L-rhamnose + NADPH + H+ (R02777, EC 1.1.1.133). Catalysed by dTDP-4-dehydrorhamnose reductase: VV02_21410.

Further reactions
* dTDP-6-deoxy-beta-L-talose <=> dTDP-L-rhamnose (R10279, EC 5.1.3.25). Catalysed by dTDP-L-rhamnose 4-epimerase: VV02_01865, VV02_21945.

The pathway described above: Polyketide sugar unit biosynthesis - Luteipulveratus mongoliensis
KEGG pathway lmoi00523
Class: Metabolism > Metabolism of terpenoids and polyketides

Modules complete in this genome
* dTDP-L-Rha biosynthesis, Glc-1P => dTDP-L-Rha (M00793)
